A KEGG organism pathway
Organism: Jeotgalibaca porci (Prokaryotes > Bacteria > Bacilli > Jeotgalibaca)
Projected from a reference pathway through KEGG orthologs, so not all of it need apply to this organism.

[Reactions]
* L-Selenocysteine => L-Alanine + Hydrogen selenide. L-Selenocysteine + Reduced acceptor <=> Hydrogen selenide + L-Alanine + Acceptor (R03599, EC 4.4.1.16). Catalysed by cysteine desulfurase / selenocysteine lyase: G7058_01570.
* L-Selenocystathionine => Selenohomocysteine. L-Selenocystathionine + H2O <=> Selenohomocysteine + Ammonia + Pyruvate (R04941, EC 4.4.1.13). Catalysed by cysteine-S-conjugate beta-lyase: G7058_02695.
* L-Selenomethionine => Selenomethionyl-tRNA(Met). ATP + L-Selenomethionine + tRNA(Met) <=> AMP + Diphosphate + Selenomethionyl-tRNA(Met) (R04773, EC 6.1.1.10). Catalysed by methionyl-tRNA synthetase: metG (G7058_08265).
* Selenite => Hydrogen selenide. Hydrogen selenide + 3 NADP+ + 3 H2O <=> Selenite + 3 NADPH + 5 H+ (R03596, EC 1.8.1.9). Catalysed by thioredoxin reductase (NADPH): trxB (G7058_04810).
* Methylselenic acid => Methaneselenol. 2 NADPH + 2 H+ + Methylselenic acid <=> 2 NADP+ + 2 H2O + Methaneselenol (R09372, EC 1.8.1.9). Catalysed by thioredoxin reductase (NADPH): trxB.

The pathway described above: Selenocompound metabolism - Jeotgalibaca porci
KEGG pathway jpo00450
Class: Metabolism > Metabolism of other amino acids
